Ascorbate and aldarate metabolism in Listeria innocua serovar 6a (strain CLIP 11262)
Subsystem of Path2Models BMID000000141186, a genome-scale metabolic model of Listeria innocua serovar 6a (strain CLIP 11262). It holds 1 reaction and 2 genes.
The model assigns no subsystems; reactions are grouped by the KEGG pathway of their KEGG reaction, so a group may be only a fragment of its pathway. Arrows are two-way because the pipeline did not curate directions.

1. R07671, EC 2.7.1.69
   ascorbate + Protein N(pi)-phospho-L-histidine <-> Protein histidine + L-ascorbate-6-phosphate  (intracellular)
   Genes: LIN_RS14505 [lin2798] or LIN_RS14510 [lin2799]
   KEGG R07671

Genes: LIN_RS14505, LIN_RS14510